Organism: Mus musculus (translated from human by orthology)

Regulation collected from pathway and interaction resources:
1. Klrd1 (Natural killer cells antigen CD94) acts on [this gene product] [HINT, HPRD, Ramilowski2015, SPIKE; PMID 18083576, 18332182, 18448674, 8046333, 9405670, 16189514]
2. Src (Proto-oncogene tyrosine-protein kinase Src) acts on [this gene product] [BEL-Large-Corpus, HPRD, PhosphoPoint, PhosphoSite, SIGNOR, iPTMnet, phosphoELM; PMID 6304688, 6333425, 15212693]
3. Atm (Serine-protein kinase ATM) acts on [this gene product] [SPIKE; PMID 17525332]
4. Cd47 acts on [this gene product] [Cellinker, Wojtowicz2020; PMID 32822567]
5. Erbb2 (Receptor tyrosine-protein kinase erbB-2) acts on [this gene product] [HINT, HPRD, PhosphoPoint, Ramilowski2015; PMID 10593938]
6. Prkaca (cAMP-dependent protein kinase catalytic subunit alpha) acts on [this gene product] [HPRD, PhosphoSite, phosphoELM; PMID 6333425]
7. Prkar1a (cAMP-dependent protein kinase type I-alpha regulatory subunit) acts on [this gene product] [HPRD, PhosphoSite, iPTMnet, phosphoELM; PMID 6333425]
8. Prkca acts on [this gene product] [HPRD, HPRD-phos, PhosphoPoint, PhosphoSite, SIGNOR, iPTMnet, phosphoELM; PMID 2941417]
9. Signalling regulators without a cited paper, each inhibits [this gene product]: Cd28, Cd80, Cd86, Jun, Rreb1 [Wang]
10. Signalling regulators without a cited paper, each activates [this gene product]: Ido1, Ifna1, Ifna11, Ifna12, Ifna13, Ifna14, Ifna15, Ifna16, Ifna2, Ifna4, Ifna5, Ifna6, Ifna7, Ifna9, Ifnab, Ifng, Lbr, Phgdh [Wang]
11. Signalling regulators without a cited paper, each acts on [this gene product]: Prkcb, Prkcd, Prkce, Prkcg, Prkx [HPRD, PhosphoSite, phosphoELM]
12. Myc (Myc proto-oncogene protein) inhibits (majority of sources) or activates [this gene product] [ExTRI, GEREDB, NTNU.Curated, SIGNOR, TRRUST, DoRothEA confidence D; PMID 1396976, 8206526, 8530149, 9839551]
13. Irf1 (Interferon regulatory factor 1) induces transcription of [this gene product] [ARACNe-GTEx, DoRothEA-A, ExTRI, HOCOMOCO, HTRI, HTRIdb, JASPAR, TRRUST, DoRothEA confidence A; PMID 11087747, 19428110, 19758196]
14. Mycn (N-myc proto-oncogene protein) inhibits (majority of sources) or activates [this gene product] [GEREDB, TRRUST, DoRothEA confidence D; PMID 1991301, 8428579, 8895520]
15. Rela (Transcription factor p65) induces transcription of [this gene product] [ExTRI, TRRUST, DoRothEA confidence D; PMID 10845913, 12574356, 19428110]
16. Gli3 (Transcription activator GLI3) represses transcription of [this gene product] [TRRUST, DoRothEA confidence D; PMID 23592762]
17. Hif1a (Hypoxia-inducible factor 1-alpha) regulates transcription of [this gene product] [HTRIdb; PMID 19828020]
18. Hivep2 (Transcription factor HIVEP2) induces transcription of [this gene product] [TRRUST, DoRothEA confidence D; PMID 1409593]
19. Hsf1 (Heat shock factor protein 1) induces transcription of [this gene product] [ExTRI, HOCOMOCO, JASPAR, TRRUST, DoRothEA confidence C; PMID 11005379]
20. Irf8 (Interferon regulatory factor 8) represses transcription of [this gene product] [GOA; PMID 1460054]
21. Pgr (Progesterone receptor) induces transcription of [this gene product] [ExTRI, NTNU.Curated; PMID 16684846]
22. Rreb1 (Ras-responsive element-binding protein 1) represses transcription of [this gene product] [ExTRI, NTNU.Curated; PMID 19890057]
23. Sp1 induces transcription of [this gene product] [RegNetwork, TRED, TRRUST, DoRothEA confidence A; PMID 11137218]
24. Yy1 (Transcriptional repressor protein YY1) induces transcription of [this gene product] [ExTRI, GEREDB, NTNU.Curated; PMID 11132148]
25. Binding partners, no direction known: Alk [HINT, SPIKE; PMID 29441070, 17145710]; Atf7ip [HPRD, SPIKE; PMID 15231748]; B2m [BioGRID, DIP, HINT, HPRD, IntAct, Lit-BM-17, SPIKE, Wang; PMID 12244049, 17057332, 10975842, 1525820, 8624812, 10429675, 10435578, 10540345, 10593938, 10601290, 10634787, 10843695, 10850706, 10878370, 11287414, 11323700, 11391001, 11502003, 11544315, 11584024, 11738047, 11823531, 12097420, 12391232, 12530975, 12796775, 12897781, 12939341, 1448153, 14555655, 14563323, 14734527, 15004033, 15128805, 15226359, 15494511, 15537658, 15537660, 15583017, 15657948, 15713487, 15718280, 15814707, 15837811, 15849183, 16041067, 16081817, 16089503, 16148129, 16186824, 16197958, 16221670, 16275762, 16323248, 16388312, 16455647, 16600963, 16702212, 16951352, 16962135, 16963442, 17056715, 17142892, 17259989, 17644531, 17719062, 17825839, 18270323, 18275829, 18332182, 18540051, 18549801, 18650441, 18836451, 19139173, 19167249, 19177349, 19196958, 19234124, 19307587, 19342659, 19412183, 19542454, 19605354, 19617632, 19655750, 19655751, 19698083, 19955560, 20053942, 20064447, 20064448, 20122941, 20212169, 2038058, 20483993, 20566715, 20616031, 20619457, 20806940, 20831383, 20844028, 20934997, 21124993, 21280120, 21282516, 21538979, 21543847, 21645925, 21795600, 21937447, 21943705, 22019736, 22020283, 22140258, 22160697, 22245737, 22323539, 22343629, 22645359, 22722860, 22952231, 23015716, 23042604, 23161907, 23236061, 23255554, 23521884, 23566939, 23569211, 23678186, 23698002, 23749632, 24018270, 24163410, 24192765, 24196962, 24338476, 24395804, 2450918, 24509977, 24550293, 24550723, 24563253, 24600035, 24759101, 24829406, 24886641, 24990997, 25028510, 25311806, 25348595, 25355921, 25392532, 25452463, 25471691, 25480565, 25505266, 25808313, 25855358, 2594067, 26429912, 26688548, 26748477, 26758806, 26824387, 26917722, 26983786, 27036003, 27045007, 27183386, 27183389, 27238970, 27239036, 27385781, 27638468, 27645996, 27649529, 27738054, 27903649, 28179428, 28218747, 28250417, 28552904, 28572406, 28615212, 28649982, 28686208, 28698575, 28855257, 28903331, 28931605, 28945243, 28975614, 29107940, 29209312, 29437277, 29441070, 29531227, 29735483, 29950410, 30053426, 30087171, 30315122, 30365927, 30410026, 30575715, 30617019, 30792391, 30930889, 31091334, 31226552, 31273318, 31296658, 31324691, 31396224, 31555277, 31601650, 31690625, 31694909, 31723204, 31740583, 31765434, 31803176, 31811120, 32102902, 32117305, 32161266, 32310221, 32404419, 32518267, 32532817, 32645549, 32807968, 32817371, 32913893, 33074657, 33441440, 33468649, 33521593, 33649166, 33740187, 33846289, 33945786, 33961781, 34006841, 34244493, 34280257, 34321228, 34384783, 34489470, 34506741, 34685626, 34732890, 34857854, 34967442, 35013235, 35124005, 35186375, 35255101, 35310951, 35379743, 35484264, 35547730, 35587797, 35667438, 35840635, 35851311, 35931021, 35948544, 35964029, 35985289, 36115831, 36130828, 36275878, 36302758, 36381658, 36477533, 36593402, 36761745, 36806685, 36897229, 37100770, 37217466, 37296297, 37330172, 37353482, 37490916, 37596268, 37604828, 37661929, 37811811, 37872153, 38039376, 38113889, 38377192, 38684663, 38684865, 38742159, 3878413, 7694806, 7862664, 7935798, 8624811, 8805302, 8906788, 8945469, 8955188, 8976183, 9177355, 9586631, 9741848, 9878435, 9892618, 9228302, 93026, 25740999, 26186194, 26439010, 16189514]; Bcap31 [BioGRID, HPRD, Lit-BM-17; PMID 17056546, 11163199, 19342655]; Calr [HPRD, SPIKE; PMID 8769474, 16189514]; Copb1 [HPRD, SPIKE; PMID 12582157, 16713569]; Derl1 [BioGRID, HPRD; PMID 15215855, 21245296]; [this gene product] [BioGRID, DIP, HINT, HPRD, IntAct, SPIKE; PMID 12874224, 18550825, 10843695, 11391001, 12391232, 12853576, 14563323, 15128805, 1525820, 15537658, 15814707, 16186824, 16323248, 16388312, 16455647, 16962135, 17353931, 17719062, 17825839, 18339401, 19139173, 19167249, 19307587, 19412183, 19617632, 19655750, 19655751, 19955560, 20053942, 20064447, 20122941, 20483993, 20619457, 20806940, 20831383, 21282516, 21538979, 21645925, 21937447, 22140258, 22160697, 22245737, 22952231, 23015716, 23042604, 23678186, 23698002, 24192765, 24338476, 24395804, 24829406, 25348595, 25808313, 26429912, 26917722, 27183389, 27239036, 27385781, 27903649, 28250417, 28945243, 28975614, 29209312, 29735483, 30087171, 30365927, 30930889, 31555277, 31765434, 32102902, 32161266, 32518267, 32645549, 33074657, 33649166, 33945786, 33961781, 34006841, 34321228, 34384783, 34489470, 34506741, 35013235, 35255101, 35379743, 35547730, 35840635, 35931021, 36302758, 36381658, 37490916, 37661929, 37872153, 38039376, 38113889, 38684663, 38684865, 38742159, 3878413, 7694806, 9531263, 9878435, 10190906, 15670976, 8617928, 8760804, 22802125, 28348268, 17145710]; [this gene product] [HINT, IntAct, SPIKE; PMID 17353931, 33961781, 17145710]; [this gene product] [HINT, IntAct, SPIKE; PMID 17353931, 33961781, 17145710]; [this gene product] [HINT, IntAct, SPIKE; PMID 17353931, 33961781, 17145710]; [this gene product] [HINT, IntAct, SPIKE; PMID 17353931, 33961781, 17145710]; H2-Q10 [HINT, IntAct, SPIKE; PMID 17353931, 33961781, 17145710]; H2-Q7 [HINT, IntAct, SPIKE; PMID 17353931, 33961781, 17145710]; H2-T5 [HINT, IntAct, SPIKE; PMID 17353931, 33961781, 17145710]; Hspa5 [BioGRID, HPRD; PMID 7957306]; Magea10 [HINT, HPRD, SPIKE; PMID 15537658, 19177349, 8647853, 10363990, 16189514]; Magea3 [HINT, HPRD, SPIKE; PMID 15537658, 19177349, 8647853, 10363990, 16189514]; Magea5 [HINT, HPRD, SPIKE; PMID 15537658, 19177349, 8647853, 10363990, 16189514]; Mtco2 [HINT, SPIKE; PMID 17353931, 22722860, 17145710]; Pdia3 [HINT, HPRD, SPIKE; PMID 17467700, 35948544, 9545232, 16189514]; Tap1 [HPRD, SPIKE; PMID 9103419, 16189514]; Tap2 [HPRD, SPIKE; PMID 9103419, 9551969, 16189514]; Tapbp [HINT, HPRD, IntAct, KEGG, Lit-BM-17, Wang; PMID 24163410, 29107940, 33961781, 35948544, 36115831, 8769474, 26439010]; Tapbpl [HINT, IntAct, Lit-BM-17; PMID 24163410, 26439010, 34591642]

Target: H2-D1
Identifier: P14427
Protein name: H-2 class I histocompatibility antigen, D-P alpha chain